Pathway: Mycolic acid biosynthesis - Kingella kingae
KEGG pathway kki00074
Organism: Kingella kingae (Prokaryotes > Bacteria > Betaproteobacteria > Kingella)
Projected from a reference pathway through KEGG orthologs, so not all of it need apply to this organism.
Only part of this genome's gene assignments is listed here.
Class: Metabolism > Lipid metabolism

Reactions
* Malonyl-CoA + Acyl-carrier protein => Malonyl-[acyl-carrier protein]. Malonyl-CoA + Acyl-carrier protein <=> CoA + Malonyl-[acyl-carrier protein] (R01626, EC 2.3.1.39). Catalysed by [acyl-carrier-protein] S-malonyltransferase: fabD (KKKWG1_1587).
* Apo-[acyl-carrier protein] => Acyl-carrier protein. CoA + Apo-[acyl-carrier protein] <=> Adenosine 3',5'-bisphosphate + Acyl-carrier protein (R01625, EC 2.7.8.7). Catalysed by holo-[acyl-carrier protein] synthase: acpS (KKKWG1_1036).
